MapMan bin: RNA processing > RNA modification > N6-threonylcarbamoylation > tRNA adenine-N6-methyltransferase
Species: Avicennia marina
Database: MapMan bin assignment (PLAZA 5.0)
Identifier: 16.5.2.4
Parent bin: RNA processing > RNA modification > N6-threonylcarbamoylation

Genes assigned to this bin (1):
- MSTRG.10725
